MapMan bin: Redox homeostasis > thiol-based redox regulation > thioredoxin activities > plastidial thioredoxin (CDSP32)
Species: Beta vulgaris subsp. vulgaris
Database: MapMan bin assignment (MapMan store resource 534)
Identifier: 10.4.3.10
Parent bin: Redox homeostasis > thiol-based redox regulation > thioredoxin activities

Genes assigned to this bin (1):
- bv_009040_aywm
